A KEGG organism pathway
Organism: Misgurnus anguillicaudatus (oriental weatherfish) (Eukaryotes > Animals > Fishes > Cypriniformes)
Derived from the reference map by orthology, which does not show that the pathway is active here.

## Reaction sequence 1
1) GTP => Formamidopyrimidine nucleoside triphosphate. GTP + H2O <=> Formamidopyrimidine nucleoside triphosphate (R00428, EC 3.5.4.16). Catalysed by GTP cyclohydrolase IA: gch1 (129417743), gch2 (129420792).
2) Formamidopyrimidine nucleoside triphosphate => 2,5-Diaminopyrimidine nucleoside triphosphate. Formamidopyrimidine nucleoside triphosphate + H2O <=> 2,5-Diaminopyrimidine nucleoside triphosphate + Formate (R05046, EC 3.5.4.16). Catalysed by GTP cyclohydrolase IA: gch1, gch2.
3) 2,5-Diaminopyrimidine nucleoside triphosphate <=> 2,5-Diamino-6-(5'-triphosphoryl-3',4'-trihydroxy-2'-oxopentyl)-amino-4-oxopyrimidine (R05048, EC 3.5.4.16). Catalysed by GTP cyclohydrolase IA: gch1, gch2.
4) 2,5-Diamino-6-(5'-triphosphoryl-3',4'-trihydroxy-2'-oxopentyl)-amino-4-oxopyrimidine => 7,8-Dihydroneopterin 3'-triphosphate. 7,8-Dihydroneopterin 3'-triphosphate + H2O <=> 2,5-Diamino-6-(5'-triphosphoryl-3',4'-trihydroxy-2'-oxopentyl)-amino-4-oxopyrimidine (R04639, EC 3.5.4.16). Catalysed by GTP cyclohydrolase IA: gch1, gch2.
5) 7,8-Dihydroneopterin 3'-triphosphate => 6-Pyruvoyltetrahydropterin. 7,8-Dihydroneopterin 3'-triphosphate <=> 6-Pyruvoyltetrahydropterin + Triphosphate (R04286, EC 4.2.3.12). Catalysed by 6-pyruvoyltetrahydropterin/6-carboxytetrahydropterin synthase: pts (129421466).
6) 6-Pyruvoyltetrahydropterin => Tetrahydrobiopterin. Tetrahydrobiopterin + 2 NADP+ <=> 6-Pyruvoyltetrahydropterin + 2 NADPH + 2 H+ (R08208, EC 1.1.1.153). Catalysed by sepiapterin reductase: sprb (129413584), spra (129440757).

## Reaction sequence 2
1) GTP => (8S)-3',8-Cyclo-7,8-dihydroguanosine 5'-triphosphate. GTP + S-Adenosyl-L-methionine + Reduced acceptor <=> (8S)-3',8-Cyclo-7,8-dihydroguanosine 5'-triphosphate + 5'-Deoxyadenosine + L-Methionine + Acceptor (R09394, EC 4.1.99.22). Catalysed by GTP 3',8-cyclase / cyclic pyranopterin monophosphate synthase: 129417554.
2) (8S)-3',8-Cyclo-7,8-dihydroguanosine 5'-triphosphate => Precursor Z. (8S)-3',8-Cyclo-7,8-dihydroguanosine 5'-triphosphate + H2O <=> Precursor Z + Diphosphate (R11372, EC 4.6.1.17). Catalysed by GTP 3',8-cyclase / cyclic pyranopterin monophosphate synthase: 129417554.
3) Precursor Z => Molybdopterin. Precursor Z + 2 Thiocarboxy-[sulfur-carrier protein] <=> Molybdopterin + 2 Sulfur-carrier protein (R09395, EC 2.8.1.12). Catalysed by molybdopterin synthase catalytic subunit: 129447315.
4) Molybdopterin => Adenylated molybdopterin. ATP + Molybdopterin <=> Diphosphate + Adenylated molybdopterin (R09726, EC 2.7.7.75). Catalysed by gephyrin: 129417213, gphnb (129429634), gphna (141365358).
5) Adenylated molybdopterin => Molybdoenzyme molybdenum cofactor. Adenylated molybdopterin + Molybdate <=> Molybdoenzyme molybdenum cofactor + AMP + H2O (R09735, EC 2.10.1.1). Catalysed by gephyrin: 129417213, gphnb, gphna.

## Reaction sequence 3 (genes listed for only part of it)
1) GTP => Formamidopyrimidine nucleoside triphosphate. Reaction R00428 (gch1, gch2), as in step 1 of reaction sequence 1.
2) Formamidopyrimidine nucleoside triphosphate => 2,5-Diaminopyrimidine nucleoside triphosphate. Reaction R05046 (gch1, gch2), as in step 2 of reaction sequence 1.
3) 2,5-Diaminopyrimidine nucleoside triphosphate => 2,5-Diamino-6-(5'-triphosphoryl-3',4'-trihydroxy-2'-oxopentyl)-amino-4-oxopyrimidine. Reaction R05048 (gch1, gch2), as in step 3 of reaction sequence 1.
4) 2,5-Diamino-6-(5'-triphosphoryl-3',4'-trihydroxy-2'-oxopentyl)-amino-4-oxopyrimidine => 7,8-Dihydroneopterin 3'-triphosphate. Reaction R04639 (gch1, gch2), as in step 4 of reaction sequence 1.
5) 7,8-Dihydroneopterin 3'-triphosphate => Dihydroneopterin phosphate. Reaction R04638. No gene is listed for this step.
6) Dihydroneopterin phosphate => 7,8-Dihydroneopterin. Reaction R04621. No gene is listed for this step.
  Alternative to steps 5-6: 7,8-Dihydroneopterin 3'-triphosphate => 7,8-Dihydroneopterin. 7,8-Dihydroneopterin 3'-triphosphate + 3 H2O <=> 7,8-Dihydroneopterin + 3 Orthophosphate (R04620, EC 3.1.3.1). Catalysed by alkaline phosphatase: alpl (129427788), 129437395, alpi.2 (129453358), alpi.1 (129454280), 141361617.
7) 7,8-Dihydroneopterin => 6-(Hydroxymethyl)-7,8-dihydropterin. Reaction R03504. No gene is listed for this step.
8) 6-(Hydroxymethyl)-7,8-dihydropterin => 6-Hydroxymethyl-7,8-dihydropterin diphosphate. Reaction R03503. No gene is listed for this step.
9) From the product of step 7: 6-(Hydroxymethyl)-7,8-dihydropterin => Dihydropteroate. Reaction R03066. No gene is listed for this step.
10) From the product of step 8: 6-Hydroxymethyl-7,8-dihydropterin diphosphate => Dihydropteroate. Reaction R03067. No gene is listed for this step.
11) Dihydropteroate => Dihydrofolate. ATP + Dihydropteroate + L-Glutamate <=> ADP + Orthophosphate + Dihydrofolate (R02237, EC 6.3.2.17). Catalysed by folylpolyglutamate synthase: fpgs (129423125).
12) Dihydrofolate <=> Tetrahydrofolate. Tetrahydrofolate + NAD+ <=> Dihydrofolate + NADH + H+ (R00936, EC 1.5.1.3). Catalysed by dihydrofolate reductase: 129419706, dhfr (129440067). Alternatively: Tetrahydrofolate + NADP+ <=> Dihydrofolate + NADPH + H+ (R00939, EC 1.5.1.3). Catalysed by dihydrofolate reductase: 129419706, dhfr.

## Further reactions
  7,8-Dihydroneopterin 3'-triphosphate => 6-Carboxy-5,6,7,8-tetrahydropterin. 7,8-Dihydroneopterin 3'-triphosphate + H2O <=> 6-Carboxy-5,6,7,8-tetrahydropterin + Acetaldehyde + Triphosphate (R09959, EC 4.1.2.50). Catalysed by 6-pyruvoyltetrahydropterin/6-carboxytetrahydropterin synthase: pts.
  Dihydrofolate <=> Folate. Dihydrofolate + NAD+ <=> Folate + NADH + H+ (R02235, EC 1.5.1.3). Catalysed by dihydrofolate reductase: 129419706, dhfr.
  Folate => Tetrahydrofolate. Tetrahydrofolate + 2 NAD+ <=> Folate + 2 NADH + 2 H+ (R00937, EC 1.5.1.3). Catalysed by dihydrofolate reductase: 129419706, dhfr.
  Tetrahydrofolate <=> THF-L-glutamate. ATP + Tetrahydrofolate + L-Glutamate <=> ADP + Orthophosphate + THF-L-glutamate (R00942, EC 6.3.2.17). Catalysed by folylpolyglutamate synthase: fpgs.
  Folate => Tetrahydrofolate. Tetrahydrofolate + 2 NADP+ <=> Folate + 2 NADPH + 2 H+ (R00940, EC 1.5.1.3). Catalysed by dihydrofolate reductase: 129419706, dhfr.
  Dihydrofolate <=> Folate. Dihydrofolate + NADP+ <=> Folate + NADPH + H+ (R02236, EC 1.5.1.3). Catalysed by dihydrofolate reductase: 129419706, dhfr.
  6-Pyruvoyltetrahydropterin => 6-Lactoyl-5,6,7,8-tetrahydropterin. 6-Lactoyl-5,6,7,8-tetrahydropterin + NADP+ <=> 6-Pyruvoyltetrahydropterin + NADPH + H+ (R04285, EC 1.1.1.184, 1.1.1.21). Catalysed by aldehyde reductase: akr1b1.2 (129432837); carbonyl reductase 1: cbr1l (129424220), cbr1 (129444179).
  6-Lactoyl-5,6,7,8-tetrahydropterin => Tetrahydrobiopterin. Tetrahydrobiopterin + NADP+ <=> 6-Lactoyl-5,6,7,8-tetrahydropterin + NADPH + H+ (R01813, EC 1.1.1.153). Catalysed by sepiapterin reductase: sprb, spra.
  Tetrahydrobiopterin => 4a-Hydroxytetrahydrobiopterin. L-Phenylalanine + Tetrahydrobiopterin + Oxygen <=> L-Tyrosine + 4a-Hydroxytetrahydrobiopterin (R07211, EC 1.14.16.1). Catalysed by phenylalanine-4-hydroxylase: pah (129432208).
  4a-Hydroxytetrahydrobiopterin => Dihydrobiopterin. 4a-Hydroxytetrahydrobiopterin <=> Dihydrobiopterin + H2O (R04734, EC 4.2.1.96). Catalysed by 4a-hydroxytetrahydrobiopterin dehydratase: pcbd1 (129415682), 129424400.
  Dihydrobiopterin <=> Tetrahydrobiopterin. Dihydrobiopterin + NADH + H+ <=> Tetrahydrobiopterin + NAD+ (R01793, EC 1.5.1.34). Catalysed by dihydropteridine reductase: qdpra (129422557), qdprb.1 (129444630).
  Tetrahydrobiopterin => 4a-Hydroxytetrahydrobiopterin. L-Tyrosine + Tetrahydrobiopterin + Oxygen <=> 3,4-Dihydroxy-L-phenylalanine + 4a-Hydroxytetrahydrobiopterin (R07212, EC 1.14.16.2). Catalysed by tyrosine 3-monooxygenase: th2 (129432206), th (129434402), 141362472.
  Tetrahydrobiopterin => 4a-Hydroxytetrahydrobiopterin. L-Tryptophan + Tetrahydrobiopterin + Oxygen <=> 5-Hydroxy-L-tryptophan + 4a-Hydroxytetrahydrobiopterin (R07213, EC 1.14.16.4). Catalysed by tryptophan 5-monooxygenase: tph2 (129418947), tph1a (129434084), tph1b (129443604).
  Dihydrobiopterin <=> Tetrahydrobiopterin. Dihydrobiopterin + NADPH + H+ <=> Tetrahydrobiopterin + NADP+ (R01794, EC 1.5.1.34). Catalysed by dihydropteridine reductase: qdpra, qdprb.1.
  7,8-Dihydrobiopterin => Tetrahydrobiopterin. Tetrahydrobiopterin + NADP+ <=> 7,8-Dihydrobiopterin + NADPH + H+ (R11765, EC 1.5.1.3). Catalysed by dihydrofolate reductase: 129419706, dhfr.
  Sepiapterin => 7,8-Dihydrobiopterin. 7,8-Dihydrobiopterin + NADP+ <=> Sepiapterin + NADPH + H+ (R02975, EC 1.1.1.153, 1.1.1.184). Catalysed by sepiapterin reductase: sprb, spra; carbonyl reductase 1: cbr1l, cbr1.
  6-Pyruvoyltetrahydropterin => 6-(1'-Hydroxy-2'-oxopropyl)-tetrahydropterin. 6-(1'-Hydroxy-2'-oxopropyl)-tetrahydropterin + NADP+ <=> 6-Pyruvoyltetrahydropterin + NADPH + H+ (R11763, EC 1.1.1.153). Catalysed by sepiapterin reductase: sprb, spra.
  6-(1'-Hydroxy-2'-oxopropyl)-tetrahydropterin => Tetrahydrobiopterin. Tetrahydrobiopterin + NADP+ <=> 6-(1'-Hydroxy-2'-oxopropyl)-tetrahydropterin + NADPH + H+ (R11764, EC 1.1.1.21). Catalysed by aldehyde reductase: akr1b1.2.
  Molybdoenzyme molybdenum cofactor => Thio-molybdenum cofactor. Molybdoenzyme molybdenum cofactor + L-Cysteine + Reduced acceptor + H+ <=> Thio-molybdenum cofactor + L-Alanine + H2O + Acceptor (R11583, EC 2.8.1.9). Catalysed by molybdenum cofactor sulfurtransferase: mocos (129415906).
  THF-polyglutamate <=> THF-polyglutamate. ATP + THF-polyglutamate(n) + L-Glutamate <=> ADP + Orthophosphate + THF-polyglutamate(n+1) (R04241, EC 6.3.2.17). Catalysed by folylpolyglutamate synthase: fpgs.
  THF-polyglutamate => Tetrahydrofolate. THF-polyglutamate + (n-1) H2O <=> Tetrahydrofolate + (n-1) L-Glutamate (R04242, EC 3.4.19.9). Catalysed by gamma-glutamyl hydrolase: gghl (129413986), ggh (129452904), 129453125.

This pathway is Folate biosynthesis - Misgurnus anguillicaudatus (oriental weatherfish).
KEGG pathway manu00790
Class: Metabolism > Metabolism of cofactors and vitamins

## Modules complete in this genome
  Tetrahydrobiopterin biosynthesis, GTP => BH4 (M00842)
  Molybdenum cofactor biosynthesis, GTP => molybdenum cofactor (M00880)
